Pathway: Riboflavin metabolism - Intestinimonas butyriciproducens
KEGG pathway ibu00740
Organism: Intestinimonas butyriciproducens (Prokaryotes > Bacteria > Clostridia > Intestinimonas)
Genes are placed on KEGG's reference pathway by orthology. The organism may not use every step.
Class: Metabolism > Metabolism of cofactors and vitamins

## Reactions
  Riboflavin => FMN. ATP + Riboflavin <=> ADP + FMN (R00549, EC 2.7.1.26). Catalysed by riboflavin kinase / FMN adenylyltransferase: IB211_00581.
  FMN => FAD. ATP + FMN <=> Diphosphate + FAD (R00161, EC 2.7.7.2). Catalysed by riboflavin kinase / FMN adenylyltransferase: IB211_00581.
  2,5-Diamino-6-(5-phospho-D-ribosylamino)pyrimidin-4(3H)-one => 2,5-Diamino-6-(5-phospho-D-ribitylamino)pyrimidin-4(3H)-one. 2,5-Diamino-6-(5-phospho-D-ribosylamino)pyrimidin-4(3H)-one + NADH + H+ <=> 2,5-Diamino-6-(5-phospho-D-ribitylamino)pyrimidin-4(3H)-one + NAD+ (R09375, EC 1.1.1.302). Catalysed by 2,5-diamino-6-(ribosylamino)-4(3H)-pyrimidinone 5'-phosphate reductase: IB211_01378c.
  2,5-Diamino-6-(5-phospho-D-ribosylamino)pyrimidin-4(3H)-one => 2,5-Diamino-6-(5-phospho-D-ribitylamino)pyrimidin-4(3H)-one. 2,5-Diamino-6-(5-phospho-D-ribosylamino)pyrimidin-4(3H)-one + NADPH + H+ <=> 2,5-Diamino-6-(5-phospho-D-ribitylamino)pyrimidin-4(3H)-one + NADP+ (R09376, EC 1.1.1.302). Catalysed by 2,5-diamino-6-(ribosylamino)-4(3H)-pyrimidinone 5'-phosphate reductase: IB211_01378c.
  FMN => Reduced FMN. Reduced FMN + NADP+ <=> FMN + NADPH + H+ (R05706, EC 1.5.1.38). Catalysed by FMN reductase (NADPH): IB211_03248c.
  Dimethylallyl diphosphate => Dimethylallyl phosphate. Dimethylallyl diphosphate + H2O <=> Dimethylallyl phosphate + Orthophosphate (R12896, EC 3.6.1.-). Catalysed by ADP-ribose diphosphatase: IB211_02906c.
